AMP biosynthesis via de novo pathway in Niastella caeni

Class: Purine metabolism. Proteins placed by automatic annotation (unreviewed entries).

Sub-pathway: AMP from IMP
Step 1 of 2: adenylosuccinate synthase (EC 6.3.4.4). Genes: purA (FAM09_25825, A0A4S8HEX3)
  IMP + L-aspartate + GTP = N(6)-(1,2-dicarboxyethyl)-AMP + GDP + phosphate + 2 H(+) [RHEA:15753]
Step 2 of 2: adenylosuccinate lyase (EC 4.3.2.2). Genes: purB (FAM09_13280, A0A4S8HW87)
  N(6)-(1,2-dicarboxyethyl)-AMP = fumarate + AMP [RHEA:16853]
  (2S)-2-[5-amino-1-(5-phospho-beta-D-ribosyl)imidazole-4-carboxamido]succinate = 5-amino-1-(5-phospho-beta-D-ribosyl)imidazole-4-carboxamide + fumarate [RHEA:23920]
